# Carbohydrate metabolism > starch metabolism > degradation

Organism: Allium sativum
Source: MapMan bin assignment (PLAZA 5.0)

Carbohydrate metabolism > starch metabolism > degradation > phosphorylation (3):
Asa6G03680, Asa7G03323, Asa8G06137

Carbohydrate metabolism > starch metabolism > degradation > dephosphorylation (2):
- Asa1G01916
- Asa3G04749

Carbohydrate metabolism > starch metabolism > degradation > hydrolysis and phosphorolysis (4):
Asa5G03020, Asa6G01999, Asa5G03526, Asa3G03081

Carbohydrate metabolism > starch metabolism > degradation > sugar translocation (2):
Asa4G02019, Asa5G05269

Identifier: 3.2.3
Parent bin: Carbohydrate metabolism > starch metabolism
Child terms with annotated genes: Carbohydrate metabolism > starch metabolism > degradation > phosphorylation (3); Carbohydrate metabolism > starch metabolism > degradation > dephosphorylation (2); Carbohydrate metabolism > starch metabolism > degradation > hydrolysis and phosphorolysis (4); Carbohydrate metabolism > starch metabolism > degradation > sugar translocation (2)
